Organism: Erigeron canadensis
Source: MapMan bin assignment (PLAZA 5.0)

Genes assigned to this bin (1):
- ECA246G1213

MapMan bin: Cellular respiration > oxidative phosphorylation > NADH dehydrogenase complex > non-core modules > beta subcomplex > component NDUFB1
Identifier: 2.4.1.4.2.1
Parent bin: Cellular respiration > oxidative phosphorylation > NADH dehydrogenase complex > non-core modules > beta subcomplex
